D-ribose degradation in Ancylobacter tetraedralis

Class: Carbohydrate metabolism. Proteins placed by automatic annotation (unreviewed entries).

Sub-pathway: D-ribose 5-phosphate from beta-D-ribopyranose
Step 2 of 2: ribokinase (EC 2.7.1.15). Genes: rbsK (FHS55_001873, A0A839Z3J4)
  D-ribose + ATP = D-ribose 5-phosphate + ADP + H(+) [RHEA:13697]
